Organism: Saccharum spontaneum
Source: MapMan bin assignment (PLAZA 5.0)

Genes assigned to this bin (31):
Sspon.05G0009800-1A, Sspon.02G0024350-2D, Sspon.01G0048670-2D, Sspon.02G0041940-1B, Sspon.01G0048700-2D, Sspon.02G0024350-1A, Sspon.01G0048680-2D, Sspon.01G0025440-3C, Sspon.07G0005420-1A, Sspon.05G0009800-3C, Sspon.01G0048700-1B, Sspon.01G0025440-1A, Sspon.01G0030470-2B, Sspon.01G0035450-1P, Sspon.07G0005420-1P, Sspon.01G0025440-2B, Sspon.01G0035450-1B, Sspon.01G0030470-3D, Sspon.01G0035230-3D, Sspon.01G0035230-1B, Sspon.07G0005420-2C, Sspon.06G0034090-1D, Sspon.01G0035230-2C, Sspon.01G0048680-1B, Sspon.02G0041940-2C,
Sspon.01G0030470-1A, Sspon.07G0005420-2P, Sspon.01G0052710-1C, Sspon.05G0009800-2B, Sspon.01G0035230-1P, Sspon.01G0035450-2D

MapMan bin: Cell wall organisation > cell wall proteins > hydroxyproline-rich glycoprotein activities > arabinogalactan-protein activities > Xylogen-type arabinogalactan protein (XYP/XYLP)
Identifier: 21.4.1.1.4
Parent bin: Cell wall organisation > cell wall proteins > hydroxyproline-rich glycoprotein activities > arabinogalactan-protein activities
